Organism: Aquabacterium soli. Proteins placed by automatic annotation (unreviewed entries).

Sub-pathway: L-histidine from 5-phospho-alpha-D-ribose 1-diphosphate
Step 1 of 9: ATP phosphoribosyltransferase (EC 2.4.2.17). Genes: hisG (EIP75_05835, A0A3R8S485)
  1-(5-phospho-beta-D-ribosyl)-ATP + diphosphate = 5-phospho-alpha-D-ribose 1-diphosphate + ATP [RHEA:18473]
Step 2 of 9: phosphoribosyl-ATP diphosphatase (EC 3.6.1.31). Genes: hisE (EIP75_05760, A0A3R8TDA9)
  1-(5-phospho-beta-D-ribosyl)-ATP + H2O = 1-(5-phospho-beta-D-ribosyl)-5'-AMP + diphosphate + H(+) [RHEA:22828]
Step 3 of 9: phosphoribosyl-AMP cyclohydrolase (EC 3.5.4.19); phosphoribosyl-ATP diphosphatase (EC 3.6.1.31). Genes: hisI (EIP75_05755, A0A426VE54)
  1-(5-phospho-beta-D-ribosyl)-5'-AMP + H2O = 1-(5-phospho-beta-D-ribosyl)-5-[(5-phospho-beta-D-ribosylamino)methylideneamino]imidazole-4-carboxamide [RHEA:20049]
  1-(5-phospho-beta-D-ribosyl)-ATP + H2O = 1-(5-phospho-beta-D-ribosyl)-5'-AMP + diphosphate + H(+) [RHEA:22828]
Step 4 of 9: 1-(5-phosphoribosyl)-5-[(5-phosphoribosylamino)methylideneamino]imidazole-4-carboxamide isomerase (EC 5.3.1.16). Genes: hisA (EIP75_05810, A0A3R8S913)
  1-(5-phospho-beta-D-ribosyl)-5-[(5-phospho-beta-D-ribosylamino)methylideneamino]imidazole-4-carboxamide = 5-[(5-phospho-1-deoxy-D-ribulos-1-ylimino)methylamino]-1-(5-phospho-beta-D-ribosyl)imidazole-4-carboxamide [RHEA:15469]
Step 5 of 9: imidazole glycerol-phosphate synthase (EC 4.3.2.10). Genes: hisF (EIP75_05795, A0A426VDY3)
  5-[(5-phospho-1-deoxy-D-ribulos-1-ylimino)methylamino]-1-(5-phospho-beta-D-ribosyl)imidazole-4-carboxamide + L-glutamine = D-erythro-1-(imidazol-4-yl)glycerol 3-phosphate + 5-amino-1-(5-phospho-beta-D-ribosyl)imidazole-4-carboxamide + L-glutamate + H(+) [RHEA:24793]
Step 5 of 9: imidazole glycerol-phosphate synthase (EC 4.3.2.10); glutaminase (EC 3.5.1.2). Genes: hisH (EIP75_05815, A0A426VDZ9)
  5-[(5-phospho-1-deoxy-D-ribulos-1-ylimino)methylamino]-1-(5-phospho-beta-D-ribosyl)imidazole-4-carboxamide + L-glutamine = D-erythro-1-(imidazol-4-yl)glycerol 3-phosphate + 5-amino-1-(5-phospho-beta-D-ribosyl)imidazole-4-carboxamide + L-glutamate + H(+) [RHEA:24793]
  L-glutamine + H2O = L-glutamate + NH4(+) [RHEA:15889]
Step 6 of 9: imidazoleglycerol-phosphate dehydratase (EC 4.2.1.19). Genes: hisB (EIP75_05820, A0A3R8S9E0)
  D-erythro-1-(imidazol-4-yl)glycerol 3-phosphate = 3-(imidazol-4-yl)-2-oxopropyl phosphate + H2O [RHEA:11040]
Step 7 of 9: histidinol-phosphate transaminase (EC 2.6.1.9). Genes: hisC (EIP75_17865, A0A3R8S747), hisC (EIP75_05825, A0A426VDZ5)
  L-histidinol phosphate + 2-oxoglutarate = 3-(imidazol-4-yl)-2-oxopropyl phosphate + L-glutamate [RHEA:23744]
Step 9 of 9: histidinol dehydrogenase (EC 1.1.1.23). Genes: hisD (EIP75_05830, A0A3R8T6C1)
  L-histidinol + 2 NAD(+) + H2O = L-histidine + 2 NADH + 3 H(+) [RHEA:20641]

Not placed at a step:
Other members. Genes: hisZ (EIP75_12610, A0A3R8T1T0)

Pathway: L-histidine biosynthesis (amino-acid biosynthesis) in Aquabacterium soli.
